Mitochondrial fatty acid beta-oxidation in Musca domestica

Class: Lipid metabolism. Proteins placed by automatic annotation (unreviewed entries).

Member: medium-chain acyl-CoA dehydrogenase (EC 1.3.8.7). Genes: T1PAW1
  a medium-chain 2,3-saturated fatty acyl-CoA + oxidized [electron-transfer flavoprotein] + H(+) = a medium-chain (2E)-enoyl-CoA + reduced [electron-transfer flavoprotein] [RHEA:14477]
